A KEGG organism pathway
Organism: Arachis ipaensis (Eukaryotes > Plants > Eudicots > Pea family)
Projected from a reference pathway through KEGG orthologs, so not all of it need apply to this organism.

[Reactions]
- L-Tyrosine => L-Tyrosyl-tRNA(Tyr). ATP + L-Tyrosine + tRNA(Tyr) <=> AMP + Diphosphate + L-Tyrosyl-tRNA(Tyr) (R02918, EC 6.1.1.1). Catalysed by tyrosyl-tRNA synthetase: 107626382, 107605465, 107646190.
- L-Alanine => L-Alanyl-tRNA. ATP + L-Alanine + tRNA(Ala) <=> AMP + Diphosphate + L-Alanyl-tRNA (R03038, EC 6.1.1.7). Catalysed by alanyl-tRNA synthetase: EMB1030 (107605493), ALATS (107628722).
- L-Arginine => L-Arginyl-tRNA(Arg). ATP + L-Arginine + tRNA(Arg) <=> AMP + Diphosphate + L-Arginyl-tRNA(Arg) (R03646, EC 6.1.1.19). Catalysed by arginyl-tRNA synthetase: 107644447, 107609144.
- L-Asparagine => L-Asparaginyl-tRNA(Asn). ATP + L-Asparagine + tRNA(Asn) <=> AMP + Diphosphate + L-Asparaginyl-tRNA(Asn) (R03648, EC 6.1.1.22). Catalysed by asparaginyl-tRNA synthetase: SYNC1 (107630631), 107644468, NS2 (107619672), NS1 (107629866).
- L-Asparaginyl-tRNA(Asn) => L-Aspartyl-tRNA(Asn). L-Asparaginyl-tRNA(Asn) + L-Glutamate + Orthophosphate + ADP <=> L-Aspartyl-tRNA(Asn) + L-Glutamine + ATP + H2O (R04212, EC 6.3.5.6). Catalysed by aspartyl-tRNA(Asn)/glutamyl-tRNA(Gln) amidotransferase subunit A: 107632975; aspartyl-tRNA(Asn)/glutamyl-tRNA(Gln) amidotransferase subunit B: GATB (107631798); aspartyl-tRNA(Asn)/glutamyl-tRNA(Gln) amidotransferase subunit C: 107617957, 107636412.
- L-Cysteine => L-Cysteinyl-tRNA(Cys). ATP + L-Cysteine + tRNA(Cys) <=> AMP + Diphosphate + L-Cysteinyl-tRNA(Cys) (R03650, EC 6.1.1.16). Catalysed by cysteinyl-tRNA synthetase: 107618397, 107613633.
- L-Glutamine => Glutaminyl-tRNA. ATP + L-Glutamine + tRNA(Gln) <=> AMP + Diphosphate + Glutaminyl-tRNA (R03652, EC 6.1.1.18). Catalysed by glutaminyl-tRNA synthetase: 107617922.
- Glutaminyl-tRNA => L-Glutamyl-tRNA(Gln). Glutaminyl-tRNA + L-Glutamate + Orthophosphate + ADP <=> L-Glutamyl-tRNA(Gln) + L-Glutamine + ATP + H2O (R03905, EC 6.3.5.7). Catalysed by aspartyl-tRNA(Asn)/glutamyl-tRNA(Gln) amidotransferase subunit A: 107632975; aspartyl-tRNA(Asn)/glutamyl-tRNA(Gln) amidotransferase subunit B: GATB; aspartyl-tRNA(Asn)/glutamyl-tRNA(Gln) amidotransferase subunit C: 107617957, 107636412.
- Glycine => Glycyl-tRNA(Gly). ATP + Glycine + tRNA(Gly) <=> AMP + Diphosphate + Glycyl-tRNA(Gly) (R03654, EC 6.1.1.14). Catalysed by glycyl-tRNA synthetase: 107645762, 107620176, 107635746; glycyl-tRNA synthetase: EDD1 (107617958).
- L-Histidine => L-Histidyl-tRNA(His). ATP + L-Histidine + tRNA(His) <=> AMP + Diphosphate + L-Histidyl-tRNA(His) (R03655, EC 6.1.1.21). Catalysed by histidyl-tRNA synthetase: 107648460, 107631812, 107638236.
- L-Isoleucine => L-Isoleucyl-tRNA(Ile). ATP + L-Isoleucine + tRNA(Ile) <=> AMP + Diphosphate + L-Isoleucyl-tRNA(Ile) (R03656, EC 6.1.1.5). Catalysed by isoleucyl-tRNA synthetase: 107640264, OVA2 (107617952).
- L-Leucine => L-Leucyl-tRNA. ATP + L-Leucine + tRNA(Leu) <=> AMP + Diphosphate + L-Leucyl-tRNA (R03657, EC 6.1.1.4). Catalysed by leucyl-tRNA synthetase: 107643052, EMB2369 (107636442).
- L-Lysine => L-Lysyl-tRNA. ATP + L-Lysine + tRNA(Lys) <=> AMP + Diphosphate + L-Lysyl-tRNA (R03658, EC 6.1.1.6). Catalysed by lysyl-tRNA synthetase, class II: OVA5 (107618388), ATKRS-1 (107642517).
- L-Methionine => L-Methionyl-tRNA. ATP + L-Methionine + tRNA(Met) <=> AMP + Diphosphate + L-Methionyl-tRNA (R03659, EC 6.1.1.10). Catalysed by methionyl-tRNA synthetase: 107629533, OVA1 (107617719).
- L-Methionyl-tRNA + 10-Formyltetrahydrofolate <=> Tetrahydrofolate + N-Formylmethionyl-tRNA (R03940, EC 2.1.2.9). Catalysed by methionyl-tRNA formyltransferase: PDE194 (107641389).
- L-Phenylalanine => L-Phenylalanyl-tRNA(Phe). ATP + L-Phenylalanine + tRNA(Phe) <=> AMP + Diphosphate + L-Phenylalanyl-tRNA(Phe) (R03660, EC 6.1.1.20). Catalysed by phenylalanyl-tRNA synthetase alpha chain: 107628887, 107639827; phenylalanyl-tRNA synthetase beta chain: 107635080.
- L-Proline => L-Prolyl-tRNA(Pro). ATP + L-Proline + tRNA(Pro) <=> AMP + Diphosphate + L-Prolyl-tRNA(Pro) (R03661, EC 6.1.1.15). Catalysed by prolyl-tRNA synthetase: 107646018, OVA6 (107609233).
- L-Serine => L-Seryl-tRNA(Ser). ATP + L-Serine + tRNA(Ser) <=> AMP + Diphosphate + L-Seryl-tRNA(Ser) (R03662, EC 6.1.1.11). Catalysed by seryl-tRNA synthetase: 107606166, 107643363, 107645887, 107604844.
- L-Threonine => L-Threonyl-tRNA(Thr). ATP + L-Threonine + tRNA(Thr) <=> AMP + Diphosphate + L-Threonyl-tRNA(Thr) (R03663, EC 6.1.1.3). Catalysed by threonyl-tRNA synthetase: 107641533, EMB2761 (107644965), 107643382.
- L-Tryptophan => L-Tryptophanyl-tRNA(Trp). ATP + L-Tryptophan + tRNA(Trp) <=> AMP + Diphosphate + L-Tryptophanyl-tRNA(Trp) (R03664, EC 6.1.1.2). Catalysed by tryptophanyl-tRNA synthetase: 107618274, OVA4 (107606285).
- L-Valine => L-Valyl-tRNA(Val). ATP + L-Valine + tRNA(Val) <=> AMP + Diphosphate + L-Valyl-tRNA(Val) (R03665, EC 6.1.1.9). Catalysed by valyl-tRNA synthetase: TWN2 (107622703), EMB2247 (107604788).
- L-Aspartate => L-Aspartyl-tRNA(Asp). tRNA(Asp) + L-Aspartate + ATP <=> L-Aspartyl-tRNA(Asp) + Diphosphate + AMP (R05577, EC 6.1.1.12). Catalysed by aspartyl-tRNA synthetase: 107643897; aspartyl-tRNA synthetase: 107605419.
- L-Glutamate => L-Glutamyl-tRNA(Glu). tRNA(Glu) + L-Glutamate + ATP <=> L-Glutamyl-tRNA(Glu) + Diphosphate + AMP (R05578, EC 6.1.1.17). Catalysed by glutamyl-tRNA synthetase: 107617950, ERS (107618423).
- L-Serine => L-Seryl-tRNA(Sec). ATP + L-Serine + tRNA(Sec) <=> AMP + Diphosphate + L-Seryl-tRNA(Sec) (R08218, EC 6.1.1.11). Catalysed by seryl-tRNA synthetase: 107606166, 107643363, 107645887, 107604844.

This pathway is Aminoacyl-tRNA biosynthesis - Arachis ipaensis.
KEGG pathway aip00970
Class: Genetic Information Processing > Translation
